Glycogen biosynthesis in Streptomyces abyssalis

Class: Glycan biosynthesis. Proteins placed by automatic annotation (unreviewed entries).

Member: glucose-1-phosphate adenylyltransferase (EC 2.7.7.27). Genes: glgC (AN215_13310, A0A1E7JQ92)
  alpha-D-glucose 1-phosphate + ATP + H(+) = ADP-alpha-D-glucose + diphosphate [RHEA:12120]
Member: maltokinase (EC 2.7.1.175). Genes: AN215_25365 (A0A1E7JH31)
  D-maltose + ATP = alpha-maltose 1-phosphate + ADP + H(+) [RHEA:31915]
Other members. Genes: glgB (AN215_25360, A0A1E7JIR8)
